UDP-N-acetyl-alpha-D-glucosamine biosynthesis in Desulfuribacillus alkaliarsenatis

Class: Nucleotide-sugar biosynthesis. Proteins placed by automatic annotation (unreviewed entries).

Sub-pathway: UDP-N-acetyl-alpha-D-glucosamine from N-acetyl-alpha-D-glucosamine 1-phosphate
Step 1 of 1: UDP-N-acetylglucosamine diphosphorylase (EC 2.7.7.23); glucosamine-1-phosphate N-acetyltransferase (EC 2.3.1.157). Genes: glmU (BHF68_11690, A0A1E5FYU7)
  N-acetyl-alpha-D-glucosamine 1-phosphate + UTP + H(+) = UDP-N-acetyl-alpha-D-glucosamine + diphosphate [RHEA:13509]
  alpha-D-glucosamine 1-phosphate + acetyl-CoA = N-acetyl-alpha-D-glucosamine 1-phosphate + CoA + H(+) [RHEA:13725]
